CDP-diacylglycerol biosynthesis in Empedobacter tilapiae

Class: Phospholipid metabolism. Proteins placed by automatic annotation (unreviewed entries).

Sub-pathway: CDP-diacylglycerol from sn-glycerol 3-phosphate
Step 3 of 3: phosphatidate cytidylyltransferase (EC 2.7.7.41). Genes: E4J94_00510 (A0A4Z1BRB0)
  a 1,2-diacyl-sn-glycero-3-phosphate + CTP + H(+) = a CDP-1,2-diacyl-sn-glycerol + diphosphate [RHEA:16229]
